16bestgem Saccharina latissima FEMALE: (9Z)-tricosene biosynthesis
Organism: Saccharina latissima
4 reactions and 14 genes.

1. 3-oxo-(11Z)-icos-11-enoyl-CoA synthase
   malonyl-CoA + oleoyl-CoA + H+ -> (11Z)-3-oxoicosa-11-enoyl-CoA + CO2 + CoA  (cytosol)
   Genes: (S_latissima_F_contig663_14388_1) or (S_latissima_F_contig637_14176_1) or (S_latissima_F_contig930_17076_1) or (S_latissima_F_contig84_16267_1) or (S_latissima_F_contig190_5490_1) or (S_latissima_F_contig2860_8907_1) or (S_latissima_F_contig651_14290_1) or (S_latissima_F_contig651_14291_1)

2. RXN-14484
   (11Z)-3-oxoicosa-11-enoyl-CoA + NADPH + H+ -> 3R-hydroxy-(11Z)-eicos-11-enoyl-CoA + NADP+  (cytosol)
   Genes: (S_latissima_F_contig578_13554_1 and S_latissima_F_contig578_13553_1) or (S_latissima_F_contig270_8432_1)

3. RXN-14485
   3R-hydroxy-(11Z)-eicos-11-enoyl-CoA -> (2E,11Z)-icosa-2,11-dienoyl-CoA + H2O  (cytosol)
   Genes: (S_latissima_F_contig941_17160_1) or (S_latissima_F_contig26_8123_1)

4. RXN-14486
   (2E,11Z)-icosa-2,11-dienoyl-CoA + NADPH + H+ -> (11Z)-icosenoyl-CoA + NADP+  (cytosol)
   Genes: S_latissima_F_contig2475_7755_1

Genes: S_latissima_F_contig663_14388_1, S_latissima_F_contig637_14176_1, S_latissima_F_contig930_17076_1, S_latissima_F_contig84_16267_1, S_latissima_F_contig190_5490_1, S_latissima_F_contig2860_8907_1, S_latissima_F_contig651_14290_1, S_latissima_F_contig651_14291_1, S_latissima_F_contig578_13554_1, S_latissima_F_contig578_13553_1, S_latissima_F_contig270_8432_1, S_latissima_F_contig941_17160_1, S_latissima_F_contig26_8123_1, S_latissima_F_contig2475_7755_1